AMP biosynthesis via salvage pathway in Candidatus Phytoplasma solani

Class: Purine metabolism. Proteins placed by automatic annotation (unreviewed entries).

Sub-pathway: AMP from ADP
Step 1 of 1: adenylate kinase (EC 2.7.4.3). Genes: adk (PSSA1_v1c2660, A0A421NXT1)
  AMP + ATP = 2 ADP [RHEA:12973]
